EMBL GEMs Pseudoalteromonas shioyasakiensis JCM 18891: Methylglyoxal Metabolism
Organism: Pseudoalteromonas shioyasakiensis JCM 18891
4 reactions and 7 genes.
The model file names no subsystems; reactions are grouped by the subsystem or pathway that their identifiers have in BiGG, VMH, KEGG or MetaCyc, so a group may be only a fragment of its pathway.

reaction | equation | compartment | EC | gene rule | PMID
MGSA: Methylglyoxal synthase | Dihydroxyacetone phosphate => Methylglyoxal + Phosphate | cytosol | 4.2.3.3 | PASHI_RS00745 or PASHI_RS10140 (can also be spontaneous) | -
ALR2: Aldose reductase (methylglyoxal) | H+ + Methylglyoxal + NADPH => Acetol + NADP+ | cytosol | 1.1.1.- | PASHI_RS14060 | -
LGTHL: Lactoylglutathione lyase | Reduced glutathione + Methylglyoxal => (R)-S-Lactoylglutathione | cytosol | 4.4.1.5 | gloA or gloA2 or gloA | -
GLYOX: Hydroxyacylglutathione hydrolase | H2O + (R)-S-Lactoylglutathione => Reduced glutathione + H+ + D-Lactate | cytosol | 3.1.2.6 | gloB or PASHI_RS15165 | -